A KEGG organism pathway
Organism: Kluyvera cryocrescens (Prokaryotes > Bacteria > Enterobacteria > Kluyvera)
Projected from a reference pathway through KEGG orthologs, so not all of it need apply to this organism.

Reactions
- 2-Hydroxy-2,4-pentadienoate => 4-Hydroxy-2-oxopentanoate. 2-Hydroxy-2,4-pentadienoate + H2O <=> 4-Hydroxy-2-oxopentanoate (R02601, EC 4.2.1.80). Catalysed by 2-keto-4-pentenoate hydratase: mhpD (RIN60_10460).
- 4-Hydroxy-2-oxopentanoate => Pyruvate + Acetaldehyde. Acetaldehyde + Pyruvate <=> 4-Hydroxy-2-oxopentanoate (R00750, EC 4.1.3.39). Catalysed by 4-hydroxy 2-oxovalerate aldolase: dmpG (RIN60_10470).
- Acetaldehyde => Acetyl-CoA. Acetaldehyde + CoA + NAD+ <=> Acetyl-CoA + NADH + H+ (R00228, EC 1.2.1.10). Catalysed by acetaldehyde dehydrogenase: RIN60_10465.
- 2-Hydroxymuconate <=> gamma-Oxalocrotonate (R03966, EC 5.3.2.6). Catalysed by 4-oxalocrotonate tautomerase: RIN60_07340, pptA (RIN60_11625), RIN60_14140.

Name of this pathway: Dioxin degradation - Kluyvera cryocrescens
KEGG pathway kcy00621
Class: Metabolism > Xenobiotics biodegradation and metabolism
